EMBL GEMs Paracoccus versutus DSM 582: Aromatic Acid Breakdown
Organism: Paracoccus versutus DSM 582
3 reactions and 3 genes.
The model file names no subsystems; reactions are grouped by the subsystem or pathway that their identifiers have in BiGG, VMH, KEGG or MetaCyc, so a group may be only a fragment of its pathway.

1. HPA permease
   H+ [periplasm] + 3 Hydroxyphenylacetic acid [periplasm] => H+ [cytosol] + 3 Hydroxyphenylacetic acid [cytosol]
   Genes: WP_036751936.1 or WP_036758030.1

2. HPA monooxygenase, EC 1.14.14.9
   H+ + Nicotinamide adenine dinucleotide - reduced + O2 + 3 Hydroxyphenylacetic acid => H2O + Nicotinamide adenine dinucleotide + 3-4-Dihydroxyphenylacetate  (cytosol)

3. Phenylacetic acid transport via outer membrane porin
   Phenylacetic acid [extracellular space] <=> Phenylacetic acid [periplasm]
   Genes: WP_036754054.1

Genes: WP_036751936.1, WP_036758030.1, WP_036754054.1